Organism: Humulus lupulus
Source: HopCyc enzyme list, placed on PMN pathways by enzyme name (computationally predicted pathway/genome database)

Reactions in order:
1. a CDP-diacylglycerol + L-serine => CMP + a phosphatidylserine + H+ (EC 2.7.8.8)
   enzyme: phosphatidylserine synthase, encoded by 000409F.G9, 001443F.G18, 003899F.G9, 007018F.G1, 005600F.G9, 000951F.G17, 004552F.G7, 000069F.G94, 000455F.G32, 002630F.G4, 000058F.G60, 002094F.G5, 001005F.G23, 001877F.G12, 001302F.G14, 005809F.G2, 005467F.G3, 000975F.G29, 000068F.G60, 003033F.G9, 000408F.G27, 000452F.G6, 000876F.G7, 006163F.G1, 004283F.G8, 002447F.G5, 000462F.G8, 001779F.G16, 000413F.G33, 001195F.G15, 000864F.G2, 005512F.G2, 003854F.G3
2. a phosphatidylserine + H+ => a phosphatidylethanolamine + CO2 (EC 4.1.1.65)
   enzyme: phosphatidylserine decarboxylase, encoded by 000009F.G19, 001728F.G18, 001242F.G22, 003852F.G4

Genes (37): 000409F.G9, 001443F.G18, 003899F.G9, 007018F.G1, 005600F.G9, 000951F.G17, 004552F.G7, 000069F.G94, 000455F.G32, 002630F.G4, 000058F.G60, 002094F.G5, 001005F.G23, 001877F.G12, 001302F.G14, 005809F.G2, 005467F.G3, 000975F.G29, 000068F.G60, 003033F.G9, 000408F.G27, 000452F.G6, 000876F.G7, 006163F.G1, 004283F.G8, 002447F.G5, 000462F.G8, 001779F.G16, 000413F.G33, 001195F.G15, 000864F.G2, 005512F.G2, 003854F.G3, 000009F.G19, 001728F.G18, 001242F.G22, 003852F.G4

Pathway name: phosphatidylserine and phosphatidylethanolamine biosynthesis I

Identifier: PWY-5669
Pathway class: Phosphatidylethanolamine Biosynthesis; Phosphatidylserine Biosynthesis
Linked pathways: glycerone phosphate -> glycolysis I (from glucose 6-phosphate); a CDP-diacylglycerol -> CDP-diacylglycerol biosynthesis I
Evidence in the reference record: experimental

Summary (from the reference record of this pathway):
Phospholipids are the major structural components of biological membranes in plants, animals, and yeasts. In plants, phospholipids predominate extra-chloroplast membranes including the plasma membrane, mitochondria membrane, endoplasmic reticulum, and microsomal membrane, with phosphatidylcholine and phosphatidylethanolamine being the major constituents. Phospholipids are mostly synthesized in the endoplasmic reticulum membrane. Once synthesized, they are transported to other phospholipid containing membranes. There are at least three different pathways contribute to phosphatidylethanolamine biosynthesis, the decarboxylation pathway (depicted here), the phosphoethanolamine transfer pathway (phosphatidylethanolamine biosynthesis II), and the base (head group) exchange reaction (an L-1-phosphatidylethanolamine + L-serine → a 3-O-sn-phosphatidyl-L-serine + ethanolamine). The phosphoethanolamine transfer pathway (phosphatidylethanolamine biosynthesis II) is believed to be the major pathway in phosphatidylserine biosynthesis.
